phaeogem Fistulifera solaris: L-ascorbate biosynthesis VI (engineered pathway)
Organism: Fistulifera solaris
3 reactions and 14 genes.

1. gluconolactonase (GLUCONOLACT-RXN)
   D-glucono-1,5-lactone + H2O → H+ + D-gluconate  (cytosol)
   Genes: (FisN_4Hh495 and FisN_4Lh495) or (FisN_12Lh211 and FisN_12Hh211) or (FisN_8Lh063 and FisN_8Hh063)

2. D-glucose:ubiquinone oxidoreductase (RXN0-6373)
   a ubiquinone [cytosol] + D-glucopyranose [extracellular] → a ubiquinol [cytosol] + D-glucono-1,5-lactone [extracellular]
   Genes: FisN_29Hh107 and FisN_29Lh107

3. 2,5-diketo-D-gluconate reductase A (RXN0-7020)
   2,5-didehydro-D-gluconate + NADPH + H+ → 2-keto-L-gulonate + NADP+  (cytosol)
   Genes: (FisN_2Lh160 and FisN_5Lh037 and FisN_2Hh160 and FisN_5Hh037) or (FisN_5Lh048) or (FisN_5Hh048)

Genes: FisN_4Hh495, FisN_4Lh495, FisN_12Lh211, FisN_12Hh211, FisN_8Lh063, FisN_8Hh063, FisN_29Hh107, FisN_29Lh107, FisN_2Lh160, FisN_5Lh037, FisN_2Hh160, FisN_5Hh037, FisN_5Lh048, FisN_5Hh048